Pathway: Teichoic acid biosynthesis - Cellulomonas shaoxiangyii
KEGG pathway celz00552
Organism: Cellulomonas shaoxiangyii (Prokaryotes > Bacteria > Actinomycetota > Cellulomonas)
Projected from a reference pathway through KEGG orthologs, so not all of it need apply to this organism.
Class: Metabolism > Glycan biosynthesis and metabolism

[Reactions]
  di-trans,poly-cis-Undecaprenyl diphosphate => di-trans,poly-cis-Undecaprenyl phosphate. di-trans,poly-cis-Undecaprenyl diphosphate + H2O <=> di-trans,poly-cis-Undecaprenyl phosphate + Orthophosphate (R05627, EC 3.6.1.27). Catalysed by undecaprenyl-diphosphatase: E5225_07635.
  UDP-N-acetyl-D-glucosamine + di-trans,poly-cis-Undecaprenyl phosphate => N-Acetyl-alpha-D-glucosaminyl-diphospho-ditrans,octacis-undecaprenol. UDP-N-acetyl-D-glucosamine + di-trans,poly-cis-Undecaprenyl phosphate <=> N-Acetyl-alpha-D-glucosaminyl-diphospho-ditrans,octacis-undecaprenol + UMP (R12859, EC 2.7.8.33). Catalysed by UDP-GlcNAc:undecaprenyl-phosphate/decaprenyl-phosphate GlcNAc-1-phosphate transferase: E5225_12695.
